Pathway: Lipoic acid metabolism - Sphingobium fuliginis KK22
KEGG pathway sbar00785
Organism: Sphingobium fuliginis KK22 (Prokaryotes > Bacteria > Alphaproteobacteria > Sphingobium)
Genes are placed on KEGG's reference pathway by orthology. The organism may not use every step.
Class: Metabolism > Metabolism of cofactors and vitamins

Pyruvate oxidation, pyruvate => acetyl-CoA (module M00307, complete in this genome)
1) Pyruvate + Thiamin diphosphate => 2-(alpha-Hydroxyethyl)thiamine diphosphate. Pyruvate + Thiamin diphosphate <=> 2-(alpha-Hydroxyethyl)thiamine diphosphate + CO2 (R00014, EC 1.2.4.1). Catalysed by pyruvate dehydrogenase E1 component subunit alpha: pdhA (H5V43_04825); pyruvate dehydrogenase E1 component subunit beta: H5V43_04830; pyruvate dehydrogenase E1 component: H5V43_09625.
2) 2-(alpha-Hydroxyethyl)thiamine diphosphate + Enzyme N6-(lipoyl)lysine <=> [Dihydrolipoyllysine-residue acetyltransferase] S-acetyldihydrolipoyllysine + Thiamin diphosphate (R03270, EC 1.2.4.1). Catalysed by pyruvate dehydrogenase E1 component subunit alpha: pdhA; pyruvate dehydrogenase E1 component subunit beta: H5V43_04830; pyruvate dehydrogenase E1 component: H5V43_09625.
3) [Dihydrolipoyllysine-residue acetyltransferase] S-acetyldihydrolipoyllysine => Acetyl-CoA + Enzyme N6-(dihydrolipoyl)lysine. Acetyl-CoA + Enzyme N6-(dihydrolipoyl)lysine <=> CoA + [Dihydrolipoyllysine-residue acetyltransferase] S-acetyldihydrolipoyllysine (R02569, EC 2.3.1.12). Catalysed by pyruvate dehydrogenase E2 component (dihydrolipoyllysine-residue acetyltransferase): H5V43_06745, H5V43_09620, H5V43_19095.
* Alternative to steps 1-3: Pyruvate => Acetyl-CoA. Pyruvate + CoA + NAD+ <=> Acetyl-CoA + CO2 + NADH + H+ (R00209, EC 1.2.1.104). Catalysed by pyruvate dehydrogenase E1 component subunit alpha: pdhA; pyruvate dehydrogenase E1 component subunit beta: H5V43_04830; pyruvate dehydrogenase E1 component: H5V43_09625; dihydrolipoyl dehydrogenase: lpdA (H5V43_01940), lpdA (H5V43_06735); pyruvate dehydrogenase E2 component (dihydrolipoyllysine-residue acetyltransferase): H5V43_06745, H5V43_09620, H5V43_19095.
4) Enzyme N6-(dihydrolipoyl)lysine <=> Enzyme N6-(lipoyl)lysine. Enzyme N6-(dihydrolipoyl)lysine + NAD+ <=> Enzyme N6-(lipoyl)lysine + NADH + H+ (R07618, EC 1.8.1.4). Catalysed by dihydrolipoyl dehydrogenase: lpdA.

Lipoic acid biosynthesis, plants and bacteria, octanoyl-ACP => dihydrolipoyl-E2/H (module M00881, complete in this genome)
1) Octanoyl-[acp] => [Lipoyl-carrier protein E2]-N6-octanoyl-L-lysine. Octanoyl-[acp] + Lipoyl-carrier protein E2 <=> [Lipoyl-carrier protein E2]-N6-octanoyl-L-lysine + Acyl-carrier protein (R12427, EC 2.3.1.181). Catalysed by lipoyl(octanoyl) transferase: lipB (H5V43_11530).
2) [Lipoyl-carrier protein E2]-N6-octanoyl-L-lysine => Enzyme N6-(dihydrolipoyl)lysine. [Lipoyl-carrier protein E2]-N6-octanoyl-L-lysine + [Fe-S] cluster scaffold protein carrying a [4Fe-4S]2+ cluster + 2 S-Adenosyl-L-methionine + 2 Reduced [2Fe-2S] ferredoxin + 8 H+ <=> Enzyme N6-(dihydrolipoyl)lysine + [Fe-S] cluster scaffold protein + 2 Hydrogen sulfide + 4 Fe2+ + 2 L-Methionine + 2 5'-Deoxyadenosine + 2 Oxidized [2Fe-2S] ferredoxin (R12423, EC 2.8.1.8). Catalysed by lipoyl synthase: lipA (H5V43_05720).
3) From the substrate of step 1: Octanoyl-[acp] => [Glycine cleavage system H]-N6-octanoyl-L-lysine. Octanoyl-[acp] + Glycine cleavage system H <=> [Glycine cleavage system H]-N6-octanoyl-L-lysine + Acyl-carrier protein (R12428, EC 2.3.1.181). Catalysed by lipoyl(octanoyl) transferase: lipB.
4) [Glycine cleavage system H]-N6-octanoyl-L-lysine => Dihydrolipoylprotein. [Glycine cleavage system H]-N6-octanoyl-L-lysine + [Fe-S] cluster scaffold protein carrying a [4Fe-4S]2+ cluster + 2 S-Adenosyl-L-methionine + 2 Reduced [2Fe-2S] ferredoxin + 8 H+ <=> Dihydrolipoylprotein + [Fe-S] cluster scaffold protein + 2 Hydrogen sulfide + 4 Fe2+ + 2 L-Methionine + 2 5'-Deoxyadenosine + 2 Oxidized [2Fe-2S] ferredoxin (R12424, EC 2.8.1.8). Catalysed by lipoyl synthase: lipA.

Glycine cleavage system (module M00621, complete in this genome)
1) Glycine + Lipoylprotein <=> [Protein]-S8-aminomethyldihydrolipoyllysine + CO2 (R03425, EC 1.4.4.2). Catalysed by glycine cleavage system P protein (glycine dehydrogenase) subunit 1: gcvPA (H5V43_09985); glycine cleavage system P protein (glycine dehydrogenase) subunit 2: gcvPB (H5V43_09980).
2) [Protein]-S8-aminomethyldihydrolipoyllysine + Tetrahydrofolate <=> Dihydrolipoylprotein + 5,10-Methylenetetrahydrofolate + Ammonia (R04125, EC 2.1.2.10). Catalysed by glycine cleavage system T protein (aminomethyltransferase): gcvT (H5V43_09995).
3) Dihydrolipoylprotein <=> Lipoylprotein. Dihydrolipoylprotein + NAD+ <=> Lipoylprotein + NADH + H+ (R03815, EC 1.8.1.4). Catalysed by dihydrolipoyl dehydrogenase: lpdA.
4) From the substrate of step 2: Glycine + Tetrahydrofolate => Ammonia + 5,10-Methylenetetrahydrofolate. Glycine + Tetrahydrofolate + NAD+ <=> 5,10-Methylenetetrahydrofolate + Ammonia + CO2 + NADH + H+ (R01221, EC 1.4.1.27). Catalysed by glycine cleavage system P protein (glycine dehydrogenase) subunit 1: gcvPA; glycine cleavage system P protein (glycine dehydrogenase) subunit 2: gcvPB; dihydrolipoyl dehydrogenase: lpdA; glycine cleavage system T protein (aminomethyltransferase): gcvT; glycine cleavage system H protein: gcvH (H5V43_09990).

Further reactions
* Links Enzyme N6-(dihydrolipoyl)lysine + 2-Methylpropanoyl-CoA and [Dihydrolipoyllysine-residue (2-methylpropanoyl)transferase] S-(2-methylpropanoyl)dihydrolipoyllysine. 2-Methylpropanoyl-CoA + Enzyme N6-(dihydrolipoyl)lysine <=> CoA + [Dihydrolipoyllysine-residue (2-methylpropanoyl)transferase] S-(2-methylpropanoyl)dihydrolipoyllysine (R02662, EC 2.3.1.168). Catalysed by 2-oxoisovalerate dehydrogenase E2 component (dihydrolipoyl transacylase): H5V43_07620.
* Links Enzyme N6-(dihydrolipoyl)lysine + (S)-2-Methylbutanoyl-CoA and [Dihydrolipoyllysine-residue (2-methylpropanoyl)transferase] S-(2-methylbutanoyl)dihydrolipoyllysine. (S)-2-Methylbutanoyl-CoA + Enzyme N6-(dihydrolipoyl)lysine <=> CoA + [Dihydrolipoyllysine-residue (2-methylpropanoyl)transferase] S-(2-methylbutanoyl)dihydrolipoyllysine (R03174, EC 2.3.1.168). Catalysed by 2-oxoisovalerate dehydrogenase E2 component (dihydrolipoyl transacylase): H5V43_07620.
* Links Enzyme N6-(dihydrolipoyl)lysine + 3-Methylbutanoyl-CoA and [Dihydrolipoyllysine-residue (2-methylpropanoyl)transferase] S-(3-methylbutanoyl)dihydrolipoyllysine. 3-Methylbutanoyl-CoA + Enzyme N6-(dihydrolipoyl)lysine <=> CoA + [Dihydrolipoyllysine-residue (2-methylpropanoyl)transferase] S-(3-methylbutanoyl)dihydrolipoyllysine (R04097, EC 2.3.1.168). Catalysed by 2-oxoisovalerate dehydrogenase E2 component (dihydrolipoyl transacylase): H5V43_07620.
* 2-Oxoglutarate + Thiamin diphosphate => 3-Carboxy-1-hydroxypropyl-ThPP. 2-Oxoglutarate + Thiamin diphosphate <=> 3-Carboxy-1-hydroxypropyl-ThPP + CO2 (R00621, EC 1.2.4.2). Catalysed by 2-oxoglutarate dehydrogenase E1 component: H5V43_01925.
* 3-Carboxy-1-hydroxypropyl-ThPP + Enzyme N6-(lipoyl)lysine <=> [Dihydrolipoyllysine-residue succinyltransferase] S-succinyldihydrolipoyllysine + Thiamin diphosphate (R03316, EC 1.2.4.2). Catalysed by 2-oxoglutarate dehydrogenase E1 component: H5V43_01925.
* Links Thiamin diphosphate + 3-Methyl-2-oxobutanoic acid and 2-Methyl-1-hydroxypropyl-ThPP. 3-Methyl-2-oxobutanoic acid + Thiamin diphosphate <=> 2-Methyl-1-hydroxypropyl-ThPP + CO2 (R07599, EC 1.2.4.4). Catalysed by 2-oxoisovalerate dehydrogenase E1 component subunit alpha: H5V43_07630; 2-oxoisovalerate dehydrogenase E1 component subunit beta: H5V43_07625.
* Links 2-Methyl-1-hydroxypropyl-ThPP + Enzyme N6-(lipoyl)lysine and Thiamin diphosphate + [Dihydrolipoyllysine-residue (2-methylpropanoyl)transferase] S-(2-methylpropanoyl)dihydrolipoyllysine. 2-Methyl-1-hydroxypropyl-ThPP + Enzyme N6-(lipoyl)lysine <=> [Dihydrolipoyllysine-residue (2-methylpropanoyl)transferase] S-(2-methylpropanoyl)dihydrolipoyllysine + Thiamin diphosphate (R07600, EC 1.2.4.4). Catalysed by 2-oxoisovalerate dehydrogenase E1 component subunit alpha: H5V43_07630; 2-oxoisovalerate dehydrogenase E1 component subunit beta: H5V43_07625.
* Links Thiamin diphosphate + 4-Methyl-2-oxopentanoate and 3-Methyl-1-hydroxybutyl-ThPP. 4-Methyl-2-oxopentanoate + Thiamin diphosphate <=> 3-Methyl-1-hydroxybutyl-ThPP + CO2 (R07601, EC 1.2.4.4). Catalysed by 2-oxoisovalerate dehydrogenase E1 component subunit alpha: H5V43_07630; 2-oxoisovalerate dehydrogenase E1 component subunit beta: H5V43_07625.
* Links 3-Methyl-1-hydroxybutyl-ThPP + Enzyme N6-(lipoyl)lysine and Thiamin diphosphate + [Dihydrolipoyllysine-residue (2-methylpropanoyl)transferase] S-(3-methylbutanoyl)dihydrolipoyllysine. 3-Methyl-1-hydroxybutyl-ThPP + Enzyme N6-(lipoyl)lysine <=> [Dihydrolipoyllysine-residue (2-methylpropanoyl)transferase] S-(3-methylbutanoyl)dihydrolipoyllysine + Thiamin diphosphate (R07602, EC 1.2.4.4). Catalysed by 2-oxoisovalerate dehydrogenase E1 component subunit alpha: H5V43_07630; 2-oxoisovalerate dehydrogenase E1 component subunit beta: H5V43_07625.
* Links Thiamin diphosphate + (S)-3-Methyl-2-oxopentanoic acid and 2-Methyl-1-hydroxybutyl-ThPP. (S)-3-Methyl-2-oxopentanoic acid + Thiamin diphosphate <=> 2-Methyl-1-hydroxybutyl-ThPP + CO2 (R07603, EC 1.2.4.4). Catalysed by 2-oxoisovalerate dehydrogenase E1 component subunit alpha: H5V43_07630; 2-oxoisovalerate dehydrogenase E1 component subunit beta: H5V43_07625.
* Links 2-Methyl-1-hydroxybutyl-ThPP + Enzyme N6-(lipoyl)lysine and Thiamin diphosphate + [Dihydrolipoyllysine-residue (2-methylpropanoyl)transferase] S-(2-methylbutanoyl)dihydrolipoyllysine. 2-Methyl-1-hydroxybutyl-ThPP + Enzyme N6-(lipoyl)lysine <=> [Dihydrolipoyllysine-residue (2-methylpropanoyl)transferase] S-(2-methylbutanoyl)dihydrolipoyllysine + Thiamin diphosphate (R07604, EC 1.2.4.4). Catalysed by 2-oxoisovalerate dehydrogenase E1 component subunit alpha: H5V43_07630; 2-oxoisovalerate dehydrogenase E1 component subunit beta: H5V43_07625.
* [Dihydrolipoyllysine-residue succinyltransferase] S-glutaryldihydrolipoyllysine => Enzyme N6-(dihydrolipoyl)lysine + Glutaryl-CoA. Glutaryl-CoA + Enzyme N6-(dihydrolipoyl)lysine <=> CoA + [Dihydrolipoyllysine-residue succinyltransferase] S-glutaryldihydrolipoyllysine (R02571, EC 2.3.1.61). Catalysed by 2-oxoglutarate dehydrogenase E2 component (dihydrolipoamide succinyltransferase): odhB (H5V43_01930).
* [Dihydrolipoyllysine-residue succinyltransferase] S-succinyldihydrolipoyllysine => Succinyl-CoA + Enzyme N6-(dihydrolipoyl)lysine. Succinyl-CoA + Enzyme N6-(dihydrolipoyl)lysine <=> CoA + [Dihydrolipoyllysine-residue succinyltransferase] S-succinyldihydrolipoyllysine (R02570, EC 2.3.1.61). Catalysed by 2-oxoglutarate dehydrogenase E2 component (dihydrolipoamide succinyltransferase): odhB.

Modules complete in this genome
* Glycine cleavage system (M00621)
* Pyruvate oxidation, pyruvate => acetyl-CoA (M00307)
* Lipoic acid biosynthesis, plants and bacteria, octanoyl-ACP => dihydrolipoyl-E2/H (M00881)
